Glutathione biosynthesis in Micromonas commoda

Class: Sulfur metabolism. Proteins placed by automatic annotation (unreviewed entries).

Sub-pathway: glutathione from L-cysteine and L-glutamate
Step 1 of 2: glutamate--cysteine ligase (EC 6.3.2.2). Genes: MICPUN_84113 (C1FFN8)
  L-cysteine + L-glutamate + ATP = gamma-L-glutamyl-L-cysteine + ADP + phosphate + H(+) [RHEA:13285]
Step 2 of 2: glutathione synthase (EC 6.3.2.3). Genes: MICPUN_108131 (C1E4E9)
  gamma-L-glutamyl-L-cysteine + glycine + ATP = glutathione + ADP + phosphate + H(+) [RHEA:13557]
